# Cell cycle organisation > organellar DNA replication > single-stranded DNA (ssDNA) maintenance > ssDNA-binding protein (SSB)

Organism: Coffea canephora
Source: MapMan bin assignment (PLAZA 5.0)

Genes assigned to this bin (2):
- Cc04_g07640
- Cc02_g34550

Identifier: 13.5.5.1
Parent bin: Cell cycle organisation > organellar DNA replication > single-stranded DNA (ssDNA) maintenance
